MapMan bin: Protein biosynthesis > ribosome biogenesis > small ribosomal subunit (SSU) > SSU proteome > component RPS19
Species: Digitaria exilis
Database: MapMan bin assignment (PLAZA 5.0)
Identifier: 17.1.3.1.21
Parent bin: Protein biosynthesis > ribosome biogenesis > small ribosomal subunit (SSU) > SSU proteome

Genes assigned to this bin (5):
Dexi2A01G0013360 Dexi2B01G0012550 Dexi9A01G0032300 Dexi9B01G0031060 Dexi9B01G0049160
